Phosphatidylethanolamine biosynthesis in Paenibacillus polysaccharolyticus

Class: Phospholipid metabolism. Proteins placed by automatic annotation (unreviewed entries).

Other members. Genes: SAMN05720606_107147 (A0A1G5HQX6)
